Tyrosine metabolism in Gallaecimonas xiamenensis 3 C 1
Subsystem of EMBL GEMs Gallaecimonas xiamenensis 3 C 1, a genome-scale metabolic model of Gallaecimonas xiamenensis 3 C 1. It holds 5 reactions and 4 genes.
The model file names no subsystems; reactions are grouped by the subsystem or pathway that their identifiers have in BiGG, VMH, KEGG or MetaCyc, so a group may be only a fragment of its pathway.

reaction | equation | compartment | EC | gene rule | PMID
34HPPOR: 4 Hydroxyphenylpyruvateoxygen oxidoreductase | 3-(4-Hydroxyphenyl)pyruvate + O2 => CO2 + Homogentisate | cytosol | 1.13.11.27 | WP_008483980.1 | -
HGNTOR: Homogentisateoxygen 1 2 oxidoreductase  decyclizing | O2 + Homogentisate => H+ + 4 Maleylacetoacetate | cytosol | 1.13.11.5 | WP_008483983.1 | -
MACACI: Maleylacetoacetate isomerase | 4 Maleylacetoacetate => 4 Fumarylacetoacetate | cytosol | 5.2.1.2 | WP_008483985.1 | -
FUMAC: Fumarylacetoacetase | H2O + 4 Fumarylacetoacetate => Acetoacetate + Fumarate + H+ | cytosol | 3.7.1.2 | - | -
HHDDI: 2-hydroxyhepta-2,4-diene-1,7-dioate isomerase | 2-Hydroxyhepta-2-4-dienedioate <=> 2-Oxohept-3-ene-1,7-dioate | cytosol | - | WP_008484790.1 | -